IMP biosynthesis via salvage pathway in Christensenella minuta

Class: Purine metabolism. Proteins placed by automatic annotation (unreviewed entries).

Sub-pathway: IMP from hypoxanthine
Step 1 of 1: hypoxanthine phosphoribosyltransferase (EC 2.4.2.8). Genes: HMPREF3293_01832 (A0A136Q3I0)
  IMP + diphosphate = hypoxanthine + 5-phospho-alpha-D-ribose 1-diphosphate [RHEA:17973]
  GMP + diphosphate = guanine + 5-phospho-alpha-D-ribose 1-diphosphate [RHEA:25424]
